beta-Alanine metabolism - Fulvivirga ulvae
KEGG pathway fua00410
Organism: Fulvivirga ulvae (Prokaryotes > Bacteria > Bacteroidota > Fulvivirga)
Projected from a reference pathway through KEGG orthologs, so not all of it need apply to this organism.
Class: Metabolism > Metabolism of other amino acids

Reactions
Propanoyl-CoA <=> Propenoyl-CoA. Electron-transferring flavoprotein + Propanoyl-CoA <=> Reduced electron-transferring flavoprotein + Propenoyl-CoA (R04432, EC 1.3.8.1). Catalysed by butyryl-CoA dehydrogenase: LVD17_07870.
Propenoyl-CoA <=> 3-Hydroxypropionyl-CoA. 3-Hydroxypropionyl-CoA <=> Propenoyl-CoA + H2O (R03045, EC 4.2.1.17). Catalysed by enoyl-CoA hydratase: LVD17_03980.
beta-Alanine => Pantothenate. ATP + (R)-Pantoate + beta-Alanine <=> AMP + Diphosphate + Pantothenate (R02473, EC 6.3.2.1). Catalysed by pantoate--beta-alanine ligase: panC (LVD17_11695).
L-Aspartate => beta-Alanine. L-Aspartate <=> beta-Alanine + CO2 (R00489, EC 4.1.1.11). Catalysed by aspartate 1-decarboxylase: LVD17_11700.
3-Aminopropanal => beta-Alanine. 3-Aminopropanal + NAD+ + H2O <=> beta-Alanine + NADH + H+ (R00904, EC 1.2.1.3). Catalysed by aldehyde dehydrogenase (NAD+): LVD17_09690.
4-Aminobutyraldehyde => 4-Aminobutanoate. 4-Aminobutyraldehyde + NAD+ + H2O <=> 4-Aminobutanoate + NADH + H+ (R02549, EC 1.2.1.3). Catalysed by aldehyde dehydrogenase (NAD+): LVD17_09690.
